Pathway: Polyketide sugar unit biosynthesis - Taylorella equigenitalis 14/56
KEGG pathway teg00523
Organism: Taylorella equigenitalis 14/56 (Prokaryotes > Bacteria > Betaproteobacteria > Taylorella)
The steps and any description are KEGG's general ones. This genome's genes are matched to them by orthology.
Class: Metabolism > Metabolism of terpenoids and polyketides

Reactions:
dTDP-glucose => dTDP-4-oxo-6-deoxy-D-glucose. dTDP-glucose <=> dTDP-4-oxo-6-deoxy-D-glucose + H2O (R06513, EC 4.2.1.46). Catalysed by dTDP-glucose 4,6-dehydratase: rfbB (KUK_1075).
dTDP-4-dehydro-beta-L-rhamnose => dTDP-L-rhamnose. dTDP-L-rhamnose + NADP+ <=> dTDP-4-dehydro-beta-L-rhamnose + NADPH + H+ (R02777, EC 1.1.1.133). Catalysed by dTDP-4-dehydrorhamnose reductase: rmlD (KUK_0001).
